MapMan bin: Photosynthesis > photophosphorylation > photosystem I > PS-I complex > component PsaL
Species: Saccharum spontaneum
Database: MapMan bin assignment (PLAZA 5.0)
Identifier: 1.1.4.2.12
Parent bin: Photosynthesis > photophosphorylation > photosystem I > PS-I complex

Genes assigned to this bin (4):
Sspon.03G0021760-1A Sspon.03G0021760-2B Sspon.03G0021760-3C Sspon.03G0021760-4D
